Cagra.4082s0018 targets
Capsella grandiflora, PlantRegMap

Method: promoter motif matches that lie in conserved elements or pass the FunTFBS conservation filter

Targets with a functional binding site (FunTFBS) (107):
Cagra.0003s0002, Cagra.0050s0017, Cagra.0050s0098, Cagra.0050s0099, Cagra.0084s0045, Cagra.0084s0046, Cagra.0086s0005, Cagra.0090s0002, Cagra.0096s0009, Cagra.0096s0087, Cagra.0133s0019, Cagra.0134s0001, Cagra.0147s0019, Cagra.0202s0017, Cagra.0228s0029, Cagra.0248s0094, Cagra.0255s0005, Cagra.0268s0010, Cagra.0402s0033, Cagra.0402s0035, Cagra.0402s0045, Cagra.0418s0020, Cagra.0434s0005, Cagra.0483s0087, Cagra.0503s0010,
Cagra.0562s0042, Cagra.0568s0020, Cagra.0568s0136, Cagra.0568s0220, Cagra.0605s0043, Cagra.0605s0044, Cagra.0612s0073, Cagra.0664s0042, Cagra.0684s0020, Cagra.0812s0009, Cagra.0824s0090, Cagra.0824s0091, Cagra.0834s0058, Cagra.0846s0022, Cagra.0925s0053, Cagra.0926s0045, Cagra.0926s0113, Cagra.1022s0003, Cagra.10862s0003, Cagra.1125s0011, Cagra.11315s0002, Cagra.12978s0004, Cagra.1301s0001, Cagra.1317s0019, Cagra.13424s0007,
Cagra.1451s0018, Cagra.1508s0132, Cagra.1535s0009, Cagra.1629s0014, Cagra.1629s0078, Cagra.1642s0033, Cagra.1671s0134, Cagra.1671s0292, Cagra.1671s0337, Cagra.1681s0005, Cagra.1822s0010, Cagra.1822s0078, Cagra.1917s0014, Cagra.1961s0032, Cagra.1961s0080, Cagra.2007s0044, Cagra.2238s0092, Cagra.2240s0028, Cagra.22718s0003, Cagra.2381s0018, Cagra.2387s0007, Cagra.23907s0008, Cagra.2494s0017, Cagra.2519s0009, Cagra.2637s0003,
Cagra.2662s0010, Cagra.2991s0028, Cagra.3055s0010, Cagra.3343s0005, Cagra.3346s0011, Cagra.3356s0064, Cagra.3519s0002, Cagra.3542s0009, Cagra.3678s0002, Cagra.3744s0004, Cagra.3745s0015, Cagra.3745s0016, Cagra.4006s0039, Cagra.4031s0045, Cagra.4395s0165, Cagra.4395s0198, Cagra.4845s0008, Cagra.4961s0002, Cagra.5494s0004, Cagra.6133s0035, Cagra.6624s0025, Cagra.6845s0041, Cagra.6942s0035, Cagra.6943s0031, Cagra.7865s0017,
Cagra.7865s0018, Cagra.8551s0005, Cagra.8807s0002, Cagra.8996s0014, Cagra.9217s0025, Cagra.9729s0001, Cagra.9757s0009

Targets with a motif in a conserved element (217):
Cagra.3706s0038, Cagra.2007s0021, Cagra.2231s0011, Cagra.1822s0089, Cagra.0084s0026, Cagra.1957s0007, Cagra.5070s0021, Cagra.1822s0005, Cagra.0567s0020, Cagra.15822s0014, Cagra.3356s0041, Cagra.1961s0104, Cagra.2438s0025, Cagra.1619s0008, Cagra.23907s0009, Cagra.1914s0016, Cagra.2438s0006, Cagra.1085s0045, Cagra.5954s0005, Cagra.1336s0013, Cagra.5120s0005, Cagra.0380s0018, Cagra.2438s0022, Cagra.1211s0015, Cagra.3166s0042,
Cagra.8563s0005, Cagra.2767s0008, Cagra.3373s0050, Cagra.3264s0008, Cagra.0448s0049, Cagra.0228s0055, Cagra.3356s0047, Cagra.3675s0007, Cagra.1399s0004, Cagra.2637s0013, Cagra.1310s0011, Cagra.1968s0138, Cagra.1597s0005, Cagra.0716s0090, Cagra.1961s0046, Cagra.3467s0006, Cagra.2248s0003, Cagra.2637s0012, Cagra.4273s0011, Cagra.2350s0072, Cagra.0578s0024, Cagra.6952s0002, Cagra.5588s0014, Cagra.1261s0028, Cagra.4399s0009,
Cagra.1889s0013, Cagra.5070s0001, Cagra.0062s0036, Cagra.11928s0002, Cagra.4395s0101, Cagra.0083s0002, Cagra.2905s0003, Cagra.1597s0016, Cagra.1986s0004, Cagra.13489s0003, Cagra.4538s0006, Cagra.0635s0032, Cagra.7094s0008, Cagra.1443s0013, Cagra.3126s0013, Cagra.2350s0110, Cagra.3501s0067, Cagra.0083s0003, Cagra.3527s0070, Cagra.2494s0006, Cagra.0537s0020, Cagra.2179s0034, Cagra.5954s0007, Cagra.2117s0065, Cagra.0745s0001,
Cagra.3519s0010, Cagra.5497s0024, Cagra.1961s0047, Cagra.1317s0066, Cagra.0050s0043, Cagra.4396s0031, Cagra.9128s0001, Cagra.6011s0017, Cagra.1111s0033, Cagra.3126s0019, Cagra.0434s0043, Cagra.3527s0012, Cagra.0454s0013, Cagra.1383s0012, Cagra.4396s0002, Cagra.1562s0012, Cagra.1508s0140, Cagra.0736s0037, Cagra.1569s0011, Cagra.1725s0076, Cagra.2925s0010, Cagra.1189s0027, Cagra.3519s0009, Cagra.1201s0003, Cagra.7094s0009,
Cagra.1150s0025, Cagra.0402s0010, Cagra.1157s0023, Cagra.0248s0078, Cagra.4138s0028, Cagra.1225s0025, Cagra.0650s0005, Cagra.5588s0013, Cagra.2007s0020, Cagra.5163s0003, Cagra.0050s0125, Cagra.4849s0015, Cagra.1062s0035, Cagra.1889s0012, Cagra.2848s0017, Cagra.7286s0002, Cagra.0612s0022, Cagra.0537s0019, Cagra.4894s0002, Cagra.8372s0010, Cagra.0434s0041, Cagra.4093s0031, Cagra.1043s0042, Cagra.1961s0001, Cagra.4003s0036,
Cagra.21096s0002, Cagra.0248s0122, Cagra.0878s0014, Cagra.5641s0004, Cagra.3356s0046, Cagra.1189s0004, Cagra.0605s0038, Cagra.1671s0242, Cagra.1361s0051, Cagra.0799s0048, Cagra.1216s0011, Cagra.0027s0006, Cagra.2238s0090, Cagra.1085s0031, Cagra.1822s0068, Cagra.2093s0008, Cagra.16435s0003, Cagra.17186s0002, Cagra.11216s0002, Cagra.1945s0006, Cagra.4553s0010, Cagra.0799s0067, Cagra.1189s0025, Cagra.0205s0001, Cagra.3756s0007,
Cagra.0096s0089, Cagra.1961s0096, Cagra.0618s0009, Cagra.0664s0018, Cagra.0050s0068, Cagra.0686s0006, Cagra.6170s0017, Cagra.0578s0027, Cagra.2515s0047, Cagra.0007s0006, Cagra.3262s0024, Cagra.0133s0063, Cagra.0154s0005, Cagra.3125s0002, Cagra.8551s0006, Cagra.2179s0040, Cagra.6369s0003, Cagra.1655s0056, Cagra.2093s0006, Cagra.1655s0003, Cagra.2238s0089, Cagra.0114s0032, Cagra.4395s0222, Cagra.3527s0071, Cagra.19940s0002,
Cagra.1013s0020, Cagra.4396s0066, Cagra.1372s0018, Cagra.0096s0090, Cagra.1777s0011, Cagra.1399s0003, Cagra.0248s0079, Cagra.1508s0139, Cagra.0050s0124, Cagra.3364s0003, Cagra.5414s0030, Cagra.4327s0007, Cagra.3628s0007, Cagra.16943s0001, Cagra.1772s0025, Cagra.1957s0010, Cagra.0839s0007, Cagra.11654s0002, Cagra.1383s0013, Cagra.0926s0063, Cagra.1549s0005, Cagra.9514s0002, Cagra.1013s0021, Cagra.5647s0004, Cagra.1822s0006,
Cagra.5650s0019, Cagra.0736s0023, Cagra.0007s0005, Cagra.2213s0001, Cagra.3839s0012, Cagra.1695s0024, Cagra.0205s0002, Cagra.6186s0001, Cagra.0799s0049, Cagra.2238s0064, Cagra.0050s0105, Cagra.0202s0034, Cagra.0402s0009, Cagra.5641s0005, Cagra.1822s0062, Cagra.0434s0042, Cagra.0551s0034
